UMP biosynthesis via de novo pathway in Bombella intestini

Class: Pyrimidine metabolism. Proteins placed by automatic annotation (unreviewed entries).

Sub-pathway: (S)-dihydroorotate from bicarbonate
Step 1 of 3: carbamoyl-phosphate synthase (glutamine-hydrolyzing) (EC 6.3.5.5); glutaminase (EC 3.5.1.2). Genes: carA (AL01_04805, A0A1S8GQT2)
  hydrogencarbonate + L-glutamine + 2 ATP + H2O = carbamoyl phosphate + L-glutamate + 2 ADP + phosphate + 2 H(+) [RHEA:18633]
  L-glutamine + H2O = L-glutamate + NH4(+) [RHEA:15889]
Step 1 of 3: carbamoyl-phosphate synthase (glutamine-hydrolyzing) (EC 6.3.5.5); carbamoyl-phosphate synthase (ammonia) (EC 6.3.4.16). Genes: carB (AL01_04800, A0A1S8GQQ1)
  hydrogencarbonate + L-glutamine + 2 ATP + H2O = carbamoyl phosphate + L-glutamate + 2 ADP + phosphate + 2 H(+) [RHEA:18633]
  hydrogencarbonate + NH4(+) + 2 ATP = carbamoyl phosphate + 2 ADP + phosphate + 2 H(+) [RHEA:18029]
Step 2 of 3: aspartate carbamoyltransferase (EC 2.1.3.2). Genes: pyrB (AL01_05550, A0A1S8GPD5)
  carbamoyl phosphate + L-aspartate = N-carbamoyl-L-aspartate + phosphate + H(+) [RHEA:20013]

Sub-pathway: orotate from (S)-dihydroorotate (quinone route)
Step 1 of 1: dihydroorotate dehydrogenase (quinone) (EC 1.3.5.2). Genes: AL01_03460 (A0A1S8GQ28)
  (S)-dihydroorotate + a quinone = orotate + a quinol [RHEA:30187]

Sub-pathway: UMP from orotate
Step 1 of 2: orotate phosphoribosyltransferase (EC 2.4.2.10). Genes: pyrE (AL01_02090, A0A1S8GRV0)
  orotidine 5'-phosphate + diphosphate = orotate + 5-phospho-alpha-D-ribose 1-diphosphate [RHEA:10380]
Step 2 of 2: orotidine-5'-phosphate decarboxylase (EC 4.1.1.23). Genes: pyrF (AL01_01500, A0A1S8GS46)
  orotidine 5'-phosphate + H(+) = UMP + CO2 [RHEA:11596]
